EMBL GEMs Burkholderia gladioli ATCC 10248: Lysine metabolism
Organism: Burkholderia gladioli ATCC 10248
17 reactions and 12 genes.
The model file names no subsystems; reactions are grouped by the subsystem or pathway that their identifiers have in BiGG, VMH, KEGG or MetaCyc, so a group may be only a fragment of its pathway.

1. Lysine oxygenase, EC 1.13.12.2
   L-Lysine + O2 => CO2 + H+ + H2O + 5-Aminopentanamide  (cytosol)

2. APENTAMAH, EC 3.5.1.30
   H2O + 5-Aminopentanamide => 5-Aminopentanoate + Ammonia  (cytosol)
   Genes: JKG63_RS27155

3. 5-aminopentanoate:2-oxoglutarate aminotransferase, EC 2.6.1.48
   2-Oxoglutarate + 5-Aminopentanoate <=> L-Glutamate + 5-Oxopentanoate  (cytosol)
   Genes: WP_036055577.1

4. 2 aminoadipate transaminase, EC 2.6.1.39
   L-Glutamate + 2 Oxoadipate <=> 2-Oxoglutarate + L 2 Aminoadipate  (cytosol)

5. D Lysine2 oxoglutarate aminotransferase
   2-Oxoglutarate + D-Lysine <=> D-Glutamate + 6-Amino-2-oxohexanoate  (cytosol)
   Genes: JKG63_RS24695

6. PPD2CSPp spontaneous cyclization reaction
   6-Amino-2-oxohexanoate <=> H2O + Delta1-Piperideine-2-carboxylate  (cytosol)

7. L PipecolateNADP 2 oxidoreductase, EC 1.5.1.21
   H+ + NADPH + Delta1-Piperideine-2-carboxylate => NADP+ + L-Pipecolate  (cytosol)
   Genes: WP_036054539.1

8. L Pipecolateoxygen 1 6 oxidoreductase, EC 1.5.3.7
   O2 + L-Pipecolate => H+ + Hydrogen peroxide + 2,3,4,5-Tetrahydropyridine-2-carboxylate  (cytosol)
   Genes: WP_036051273.1

9. AAPSAS, EC 1.2.1.31, 1.4.1.18
   H+ + H2O + 2,3,4,5-Tetrahydropyridine-2-carboxylate <=> L 2 Aminoadipate 6 semialdehyde  (cytosol)

10. L-aminoadipate-semialdehyde dehydrogenase (NADH), EC 1.2.1.31
   H2O + NAD+ + L 2 Aminoadipate 6 semialdehyde => 2 H+ + NADH + L 2 Aminoadipate  (cytosol)
   Genes: amaB

11. D Lysinepyruvate aminotransferase
   Pyruvate + D-Lysine <=> D-Alanine + 6-Amino-2-oxohexanoate  (cytosol)
   Genes: JKG63_RS24695

12. Glutarate-semialdehyde:NAD+ oxidoreductase, EC 1.2.1.20
   H2O + NAD+ + 5-Oxopentanoate => 2 H+ + NADH + Glutarate  (cytosol)
   Genes: JKG63_RS15225 or WP_036051934.1 or WP_036054562.1

13. Glutaryl-CoA synthetase, EC 6.2.1.6
   ATP + CoA + Glutarate => ADP + Phosphate + Glutaryl-CoA  (cytosol)

14. Glutaryl-CoA dehydrogenase (citosol), EC 1.3.99.7
   FAD + H+ + Glutaryl-CoA => Crotonoyl-CoA + CO2 + FADH2  (cytosol)
   Genes: JKG63_RS03760

15. Lysine racemase, EC 5.1.1.9
   L-Lysine <=> D-Lysine  (cytosol)

16. 2 Oxoadipatelipoamde 2 oxidoreductase decarboxylating and acceptor succinylating, EC 1.2.4.2
   H+ + 2 Oxoadipate + Lipoamide => CO2 + S-Glutaryldihydrolipoamide  (cytosol)
   Genes: WP_036051757.1

17. Glutaryl CoAdihydrolipoamide S succinyltransferase, EC 2.3.1.61
   CoA + S-Glutaryldihydrolipoamide => Dihydrolipoamide + Glutaryl-CoA  (cytosol)
   Genes: JKG63_RS08295